One subsystem of EMBL GEMs Algoriphagus mannitolivorans DSM 15301, a genome-scale metabolic model of Algoriphagus mannitolivorans DSM 15301: 16 reactions and 10 genes.
The model file names no subsystems; reactions are grouped by the subsystem or pathway that their identifiers have in BiGG, VMH, KEGG or MetaCyc, so a group may be only a fragment of its pathway.

- L-Lysine + O2 -> CO2 + H+ + H2O + 5-Aminopentanamide in the cytosol. Lysine oxygenase (EC 1.13.12.2), encoded by WP_035467956.1.
- H2O + 5-Aminopentanamide -> 5-Aminopentanoate + Ammonia in the cytosol. APENTAMAH (EC 3.5.1.30), encoded by WP_026952780.1.
- 2-Oxoglutarate + 5-Aminopentanoate <-> L-Glutamate + 5-Oxopentanoate in the cytosol. 5-aminopentanoate:2-oxoglutarate aminotransferase (EC 2.6.1.48), no gene assigned.
- L-Glutamate + 2 Oxoadipate <-> 2-Oxoglutarate + L 2 Aminoadipate in the cytosol. 2 aminoadipate transaminase (EC 2.6.1.39), no gene assigned.
- H2O + NAD+ + 5-Oxopentanoate -> 2 H+ + NADH + Glutarate in the cytosol. Glutarate-semialdehyde:NAD+ oxidoreductase (EC 1.2.1.20), encoded by WP_026952482.1 or WP_035468547.1.
- ATP + CoA + Glutarate -> ADP + Phosphate + Glutaryl-CoA in the cytosol. Glutaryl-CoA synthetase (EC 6.2.1.6), encoded by WP_026951076.1.
- FAD + H+ + Glutaryl-CoA -> Crotonoyl-CoA + CO2 + FADH2 in the cytosol. Glutaryl-CoA dehydrogenase (citosol) (EC 1.3.99.7), encoded by WP_026950083.1.
- L-Lysine <-> D-Lysine in the cytosol. Lysine racemase (EC 5.1.1.9), no gene assigned.
- Pyruvate + D-Lysine <-> D-Alanine + 6-Amino-2-oxohexanoate in the cytosol. D Lysinepyruvate aminotransferase, no gene assigned.
- 6-Amino-2-oxohexanoate <-> H2O + Delta1-Piperideine-2-carboxylate in the cytosol. PPD2CSPp spontaneous cyclization reaction, no gene assigned.
- H+ + NADPH + Delta1-Piperideine-2-carboxylate -> NADP+ + L-Pipecolate in the cytosol. L PipecolateNADP 2 oxidoreductase (EC 1.5.1.21), no gene assigned.
- O2 + L-Pipecolate -> H+ + Hydrogen peroxide + 2,3,4,5-Tetrahydropyridine-2-carboxylate in the cytosol. L Pipecolateoxygen 1 6 oxidoreductase (EC 1.5.3.7), encoded by WP_026951343.1.
- H+ + H2O + 2,3,4,5-Tetrahydropyridine-2-carboxylate <-> L 2 Aminoadipate 6 semialdehyde in the cytosol. AAPSAS (EC 1.2.1.31, 1.4.1.18), no gene assigned.
- H2O + NAD+ + L 2 Aminoadipate 6 semialdehyde -> 2 H+ + NADH + L 2 Aminoadipate in the cytosol. L-aminoadipate-semialdehyde dehydrogenase (NADH) (EC 1.2.1.31), encoded by WP_026952812.1.
- H+ + 2 Oxoadipate + Lipoamide -> CO2 + S-Glutaryldihydrolipoamide in the cytosol. 2 Oxoadipatelipoamde 2 oxidoreductase decarboxylating and acceptor succinylating (EC 1.2.4.2), encoded by WP_026951890.1.
- CoA + S-Glutaryldihydrolipoamide -> Dihydrolipoamide + Glutaryl-CoA in the cytosol. Glutaryl CoAdihydrolipoamide S succinyltransferase (EC 2.3.1.61), encoded by WP_026951891.1.

Genes: WP_026952812.1, WP_026952780.1, WP_026951076.1, WP_026951891.1, WP_026950083.1, WP_026951343.1, WP_035467956.1, WP_026951890.1, WP_026952482.1, WP_035468547.1

Subsystem: Lysine metabolism